# Cell cycle organisation > mitosis and meiosis > sister chromatid separation > cohesin regulator complex > meiotic-specific Kleisin-type component SYN1

Organism: Cucumis sativus L.
Source: MapMan bin assignment (PLAZA 5.0)

Genes assigned to this bin (1):
- CsaV3_5G010370

Identifier: 13.3.4.1.4
Parent bin: Cell cycle organisation > mitosis and meiosis > sister chromatid separation > cohesin regulator complex
